Riboflavin biosynthesis in Flavimobilis marinus

Class: Cofactor biosynthesis. Proteins placed by automatic annotation (unreviewed entries).

Sub-pathway: 2-hydroxy-3-oxobutyl phosphate from D-ribulose 5-phosphate
Step 1 of 1: 3,4-dihydroxy-2-butanone-4-phosphate synthase (EC 4.1.99.12); GTP cyclohydrolase II (EC 3.5.4.25). Genes: ribA (SAMN04488035_1245, A0A1I2FEE5)
  D-ribulose 5-phosphate = (2S)-2-hydroxy-3-oxobutyl phosphate + formate + H(+) [RHEA:18457]
  GTP + 4 H2O = 2,5-diamino-6-hydroxy-4-(5-phosphoribosylamino)-pyrimidine + formate + 2 phosphate + 3 H(+) [RHEA:23704]

Sub-pathway: 5-amino-6-(D-ribitylamino)uracil from GTP
Step 2 of 4: diaminohydroxyphosphoribosylaminopyrimidine deaminase (EC 3.5.4.26); 5-amino-6-(5-phosphoribosylamino)uracil reductase (EC 1.1.1.193). Genes: SAMN04488035_1247 (A0A1I2FDW6)
  2,5-diamino-6-hydroxy-4-(5-phosphoribosylamino)-pyrimidine + H2O + H(+) = 5-amino-6-(5-phospho-D-ribosylamino)uracil + NH4(+) [RHEA:21868]
  5-amino-6-(5-phospho-D-ribitylamino)uracil + NADP(+) = 5-amino-6-(5-phospho-D-ribosylamino)uracil + NADPH + H(+) [RHEA:17845]

Sub-pathway: riboflavin from 2-hydroxy-3-oxobutyl phosphate and 5-amino-6-(D-ribitylamino)uracil
Step 1 of 2: 6,7-dimethyl-8-ribityllumazine synthase (EC 2.5.1.78). Genes: ribH (SAMN04488035_1244, A0A1I2FEE7)
  (2S)-2-hydroxy-3-oxobutyl phosphate + 5-amino-6-(D-ribitylamino)uracil = 6,7-dimethyl-8-(1-D-ribityl)lumazine + phosphate + 2 H2O + H(+) [RHEA:26152]
